# Solute transport > carrier-mediated transport > APC superfamily > NCS-2 family > purine transporter (AZG)

Organism: Oropetium thomaeum
Source: MapMan bin assignment (PLAZA 5.0)

Genes assigned to this bin (1):
- Ot_Chr5_g05426

Identifier: 24.2.3.3.1
Parent bin: Solute transport > carrier-mediated transport > APC superfamily > NCS-2 family
